Target: Nipsnap2
Organism: Mus musculus (translated from human by orthology)
Evidence: text mining, prediction, high-throughput screens or automatic expansion of pathway diagrams; not curated as such by hand
Identifier: A0A0G2JEV1

Text-mined or predicted regulation:
- Transcription factors without a cited paper, each regulates transcription of Nipsnap2: Cebpa, E2f4, Esr1, Foxp1, Gata2, Tfap2c [PAZAR, DoRothEA confidence D]; Ctcf [HOCOMOCO, PAZAR, DoRothEA confidence C]; Hmgn3, Srf, Zfp110, Zfp369 [ReMap, DoRothEA confidence D]